MapMan bin: Protein translocation > peroxisome > importomer translocation system > receptor export system > Pex1-Pex6 subcomplex
Species: Setaria viridis
Database: MapMan bin assignment (PLAZA 5.0)
Identifier: 23.4.1.5.1
Parent bin: Protein translocation > peroxisome > importomer translocation system > receptor export system
Child terms with annotated genes: Protein translocation > peroxisome > importomer translocation system > receptor export system > Pex1-Pex6 subcomplex > component Pex1 (1); Protein translocation > peroxisome > importomer translocation system > receptor export system > Pex1-Pex6 subcomplex > component Pex6 (1)

Protein translocation > peroxisome > importomer translocation system > receptor export system > Pex1-Pex6 subcomplex > component Pex1 (1):
LOC117860472

Protein translocation > peroxisome > importomer translocation system > receptor export system > Pex1-Pex6 subcomplex > component Pex6 (1):
- LOC117864794 (peroxisomal ATPase PEX6)
